MapMan bin: Vesicle trafficking > post-Golgi trafficking > vesicle tethering > Golgin-mediated tethering > golgin (GC5/TMF)
Species: Avicennia marina
Database: MapMan bin assignment (PLAZA 5.0)
Identifier: 22.3.4.10.6
Parent bin: Vesicle trafficking > post-Golgi trafficking > vesicle tethering > Golgin-mediated tethering

Genes assigned to this bin (1):
- MSTRG.22661
